Nitrotoluene degradation - Prodigiosinella aquatilis
KEGG pathway prod00633
Organism: Prodigiosinella aquatilis (Prokaryotes > Bacteria > Enterobacteria > Prodigiosinella)
Genes are placed on KEGG's reference pathway by orthology. The organism may not use every step.
Class: Metabolism > Xenobiotics biodegradation and metabolism

[Reactions]
  Trinitrotoluene => 4-Hydroxylamino-2,6-dinitrotoluene. Trinitrotoluene + 2 NADPH + 2 H+ <=> 4-Hydroxylamino-2,6-dinitrotoluene + 2 NADP+ + H2O (R08014, EC 1.-.-.-). Catalysed by nitroreductase: nfsA (PCO85_08955); nitroreductase / dihydropteridine reductase: nfsB (PCO85_06125).
  2,4-Diamino-6-nitrotoluene <=> 2,4-Diamino-6-hydroxylaminotoluene (R08034, EC 1.12.99.6). Catalysed by hydrogenase large subunit: hybC (PCO85_14895); hydrogenase small subunit: hybO (PCO85_14910).
  Trinitrotoluene => 4-Hydroxylamino-2,6-dinitrotoluene. Trinitrotoluene + 2 NADH + 2 H+ <=> 4-Hydroxylamino-2,6-dinitrotoluene + 2 NAD+ + H2O (R08017, EC 1.-.-.-). Catalysed by nitroreductase: nfsA; nitroreductase / dihydropteridine reductase: nfsB.
  Trinitrotoluene => 2-Hydroxylamino-4,6-dinitrotoluene. Trinitrotoluene + 2 NADH + 2 H+ <=> 2-Hydroxylamino-4,6-dinitrotoluene + 2 NAD+ + H2O (R08042, EC 1.-.-.-). Catalysed by nitroreductase: nfsA; nitroreductase / dihydropteridine reductase: nfsB.
